MapMan bin: Protein homeostasis > ubiquitin-proteasome system > 26S proteasome > 19S regulatory particle > non-ATPase components > regulatory component RPN9
Species: Setaria italica
Database: MapMan bin assignment (PLAZA 5.0)
Identifier: 19.2.5.2.2.8
Parent bin: Protein homeostasis > ubiquitin-proteasome system > 26S proteasome > 19S regulatory particle > non-ATPase components

Genes assigned to this bin (2):
- Seita.7G221400
- Seita.9G306800
